# Aminobenzoate degradation - Priestia sp. MF3
KEGG pathway prie00627
Organism: Priestia sp. MF3 (Prokaryotes > Bacteria > Bacilli > Priestia)
Derived from the reference map by orthology, which does not show that the pathway is active here.
Only part of this genome's gene assignments is listed here.
Class: Metabolism > Xenobiotics biodegradation and metabolism

Reactions:
  3-Hydroxy-5-oxohexanoate => 3-Hydroxy-5-oxohexanoyl-CoA. 3-Hydroxy-5-oxohexanoate + Acetyl-CoA <=> 3-Hydroxy-5-oxohexanoyl-CoA + Acetate (R07832, EC 2.8.3.8). Catalysed by acetate CoA/acetoacetate CoA-transferase alpha subunit: ACN5XJ_20040.
